# RNA biosynthesis > RNA polymerase II-dependent transcription > transcription co-activation > TFIId complex > component TAF14

Organism: Actinidia chinensis
Source: MapMan bin assignment (PLAZA 5.0)

Genes assigned to this bin (3):
- Actinidia22986
- Actinidia17454
- Actinidia14057

Identifier: 15.3.4.2.9
Parent bin: RNA biosynthesis > RNA polymerase II-dependent transcription > transcription co-activation > TFIId complex
